# Aminoacyl-tRNA biosynthesis - Sphingobacteriaceae bacterium GW460-11-11-14-LB5
KEGG pathway sbx00970
Organism: Sphingobacteriaceae bacterium GW460-11-11-14-LB5 (Prokaryotes > Bacteria > Bacteroidota > unclassified Sphingobacteriaceae)
Genes are placed on KEGG's reference pathway by orthology. The organism may not use every step.
Class: Genetic Information Processing > Translation

## Reactions
  L-Tyrosine => L-Tyrosyl-tRNA(Tyr). ATP + L-Tyrosine + tRNA(Tyr) <=> AMP + Diphosphate + L-Tyrosyl-tRNA(Tyr) (R02918, EC 6.1.1.1). Catalysed by tyrosyl-tRNA synthetase: CA265_02070.
  L-Alanine => L-Alanyl-tRNA. ATP + L-Alanine + tRNA(Ala) <=> AMP + Diphosphate + L-Alanyl-tRNA (R03038, EC 6.1.1.7). Catalysed by alanyl-tRNA synthetase: CA265_09145.
  L-Arginine => L-Arginyl-tRNA(Arg). ATP + L-Arginine + tRNA(Arg) <=> AMP + Diphosphate + L-Arginyl-tRNA(Arg) (R03646, EC 6.1.1.19). Catalysed by arginyl-tRNA synthetase: CA265_10470.
  L-Asparagine => L-Asparaginyl-tRNA(Asn). ATP + L-Asparagine + tRNA(Asn) <=> AMP + Diphosphate + L-Asparaginyl-tRNA(Asn) (R03648, EC 6.1.1.22). Catalysed by asparaginyl-tRNA synthetase: CA265_05115.
  L-Asparaginyl-tRNA(Asn) => L-Aspartyl-tRNA(Asn). L-Asparaginyl-tRNA(Asn) + L-Glutamate + Orthophosphate + ADP <=> L-Aspartyl-tRNA(Asn) + L-Glutamine + ATP + H2O (R04212, EC 6.3.5.6). Catalysed by aspartyl-tRNA(Asn)/glutamyl-tRNA(Gln) amidotransferase subunit A: gatA (CA265_19010); aspartyl-tRNA(Asn)/glutamyl-tRNA(Gln) amidotransferase subunit B: CA265_09170; aspartyl-tRNA(Asn)/glutamyl-tRNA(Gln) amidotransferase subunit C: CA265_07480.
  L-Cysteine => L-Cysteinyl-tRNA(Cys). ATP + L-Cysteine + tRNA(Cys) <=> AMP + Diphosphate + L-Cysteinyl-tRNA(Cys) (R03650, EC 6.1.1.16). Catalysed by cysteinyl-tRNA synthetase: CA265_24915.
  L-Glutamine => Glutaminyl-tRNA. ATP + L-Glutamine + tRNA(Gln) <=> AMP + Diphosphate + Glutaminyl-tRNA (R03652, EC 6.1.1.18). Catalysed by glutaminyl-tRNA synthetase: CA265_20015.
  Glutaminyl-tRNA => L-Glutamyl-tRNA(Gln). Glutaminyl-tRNA + L-Glutamate + Orthophosphate + ADP <=> L-Glutamyl-tRNA(Gln) + L-Glutamine + ATP + H2O (R03905, EC 6.3.5.7). Catalysed by aspartyl-tRNA(Asn)/glutamyl-tRNA(Gln) amidotransferase subunit A: gatA; aspartyl-tRNA(Asn)/glutamyl-tRNA(Gln) amidotransferase subunit B: CA265_09170; aspartyl-tRNA(Asn)/glutamyl-tRNA(Gln) amidotransferase subunit C: CA265_07480.
  Glycine => Glycyl-tRNA(Gly). ATP + Glycine + tRNA(Gly) <=> AMP + Diphosphate + Glycyl-tRNA(Gly) (R03654, EC 6.1.1.14). Catalysed by glycyl-tRNA synthetase: CA265_03220.
  L-Histidine => L-Histidyl-tRNA(His). ATP + L-Histidine + tRNA(His) <=> AMP + Diphosphate + L-Histidyl-tRNA(His) (R03655, EC 6.1.1.21). Catalysed by histidyl-tRNA synthetase: CA265_22380.
  L-Isoleucine => L-Isoleucyl-tRNA(Ile). ATP + L-Isoleucine + tRNA(Ile) <=> AMP + Diphosphate + L-Isoleucyl-tRNA(Ile) (R03656, EC 6.1.1.5). Catalysed by isoleucyl-tRNA synthetase: CA265_17485.
  L-Leucine => L-Leucyl-tRNA. ATP + L-Leucine + tRNA(Leu) <=> AMP + Diphosphate + L-Leucyl-tRNA (R03657, EC 6.1.1.4). Catalysed by leucyl-tRNA synthetase: CA265_16120.
  L-Lysine => L-Lysyl-tRNA. ATP + L-Lysine + tRNA(Lys) <=> AMP + Diphosphate + L-Lysyl-tRNA (R03658, EC 6.1.1.6). Catalysed by lysyl-tRNA synthetase, class II: CA265_10860.
  L-Methionine => L-Methionyl-tRNA. ATP + L-Methionine + tRNA(Met) <=> AMP + Diphosphate + L-Methionyl-tRNA (R03659, EC 6.1.1.10). Catalysed by methionyl-tRNA synthetase: CA265_20270.
  L-Methionyl-tRNA + 10-Formyltetrahydrofolate <=> Tetrahydrofolate + N-Formylmethionyl-tRNA (R03940, EC 2.1.2.9). Catalysed by methionyl-tRNA formyltransferase: CA265_14405.
  L-Phenylalanine => L-Phenylalanyl-tRNA(Phe). ATP + L-Phenylalanine + tRNA(Phe) <=> AMP + Diphosphate + L-Phenylalanyl-tRNA(Phe) (R03660, EC 6.1.1.20). Catalysed by phenylalanyl-tRNA synthetase alpha chain: CA265_15275; phenylalanyl-tRNA synthetase beta chain: CA265_02755.
  L-Proline => L-Prolyl-tRNA(Pro). ATP + L-Proline + tRNA(Pro) <=> AMP + Diphosphate + L-Prolyl-tRNA(Pro) (R03661, EC 6.1.1.15). Catalysed by prolyl-tRNA synthetase: CA265_06370.
  L-Serine => L-Seryl-tRNA(Ser). ATP + L-Serine + tRNA(Ser) <=> AMP + Diphosphate + L-Seryl-tRNA(Ser) (R03662, EC 6.1.1.11). Catalysed by seryl-tRNA synthetase: CA265_24035.
  L-Threonine => L-Threonyl-tRNA(Thr). ATP + L-Threonine + tRNA(Thr) <=> AMP + Diphosphate + L-Threonyl-tRNA(Thr) (R03663, EC 6.1.1.3). Catalysed by threonyl-tRNA synthetase: CA265_07815.
  L-Tryptophan => L-Tryptophanyl-tRNA(Trp). ATP + L-Tryptophan + tRNA(Trp) <=> AMP + Diphosphate + L-Tryptophanyl-tRNA(Trp) (R03664, EC 6.1.1.2). Catalysed by tryptophanyl-tRNA synthetase: CA265_07465.
  L-Valine => L-Valyl-tRNA(Val). ATP + L-Valine + tRNA(Val) <=> AMP + Diphosphate + L-Valyl-tRNA(Val) (R03665, EC 6.1.1.9). Catalysed by valyl-tRNA synthetase: CA265_14290.
  L-Aspartate => L-Aspartyl-tRNA(Asp). tRNA(Asp) + L-Aspartate + ATP <=> L-Aspartyl-tRNA(Asp) + Diphosphate + AMP (R05577, EC 6.1.1.12). Catalysed by aspartyl-tRNA synthetase: CA265_19975.
  L-Glutamate => L-Glutamyl-tRNA(Glu). tRNA(Glu) + L-Glutamate + ATP <=> L-Glutamyl-tRNA(Glu) + Diphosphate + AMP (R05578, EC 6.1.1.17). Catalysed by glutamyl-tRNA synthetase: CA265_21610.
  L-Serine => L-Seryl-tRNA(Sec). ATP + L-Serine + tRNA(Sec) <=> AMP + Diphosphate + L-Seryl-tRNA(Sec) (R08218, EC 6.1.1.11). Catalysed by seryl-tRNA synthetase: CA265_24035.

## Other genes on the map
  CA265_00070: tRNA-Ala [K14218]
  CA265_00810: tRNA-Ala [K14218]
  CA265_00100: tRNA-Ala [K14218]
  CA265_14805: tRNA-Ala [K14218]
  CA265_19135: tRNA-Ala [K14218]
  CA265_20260: tRNA-Arg [K14219]
  CA265_13295: tRNA-Arg [K14219]
  CA265_07235: tRNA-Arg [K14219]
  CA265_15750: tRNA-Arg [K14219]
  CA265_24260: tRNA-Asn [K14220]
  CA265_24425: tRNA-Asn [K14220]
  CA265_22025: tRNA-Asp [K14221]
  CA265_22030: tRNA-Asp [K14221]
  CA265_13980: tRNA-Cys [K14222]
  CA265_03840: tRNA-Cys [K14222]
  CA265_24730: tRNA-Gln [K14223]
  CA265_23365: tRNA-Glu [K14224]
  CA265_23375: tRNA-Glu [K14224]
  CA265_02855: tRNA-Gly [K14225]
  CA265_04885: tRNA-Gly [K14225]
  CA265_04935: tRNA-Gly [K14225]
  CA265_05230: tRNA-His [K14226]
  CA265_00065: tRNA-Ile [K14227]
  CA265_00095: tRNA-Ile [K14227]
  CA265_14810: tRNA-Ile [K14227]
  CA265_19140: tRNA-Ile [K14227]
  CA265_03775: tRNA-Leu [K14228]
  CA265_04250: tRNA-Leu [K14228]
  CA265_04255: tRNA-Leu [K14228]
  CA265_04495: tRNA-Leu [K14228]
  CA265_04880: tRNA-Leu [K14228]
  CA265_04930: tRNA-Leu [K14228]
  CA265_05820: tRNA-Lys [K14229]
  CA265_08315: tRNA-Lys [K14229]
  CA265_08665: tRNA-Lys [K14229]
  CA265_17290: tRNA-Lys [K14229]
  CA265_00565: tRNA-Met [K14230]
  CA265_11530: tRNA-Met [K14230]
  CA265_23370: tRNA-Met [K14230]
  CA265_23380: tRNA-Met [K14230]
  CA265_02460: tRNA-Phe [K14231]
  CA265_02550: tRNA-Phe [K14231]
  CA265_06620: tRNA-Pro [K14232]
  CA265_05250: tRNA-Pro [K14232]
  CA265_06625: tRNA-Pro [K14232]
  CA265_06615: tRNA-Ser [K14233]
  CA265_01470: tRNA-Ser [K14233]
  CA265_08070: tRNA-Ser [K14233]
  CA265_18735: tRNA-Ser [K14233]
  CA265_02860: tRNA-Thr [K14234]
  CA265_02845: tRNA-Thr [K14234]
  CA265_19065: tRNA-Thr [K14234]
  CA265_02870: tRNA-Trp [K14235]
  CA265_02850: tRNA-Tyr [K14236]
  CA265_17425: tRNA-Val [K14237]
  CA265_17430: tRNA-Val [K14237]
